Glycine, serine and threonine metabolism - Agrobacterium sp. 33MFTa1.1
KEGG pathway agt00260
Organism: Agrobacterium sp. 33MFTa1.1 (Prokaryotes > Bacteria > Alphaproteobacteria > Agrobacterium)
The steps and any description are KEGG's general ones. This genome's genes are matched to them by orthology.
Class: Metabolism > Amino acid metabolism

Serine is derived from 3-phospho-D-glycerate, an intermediate of glycolysis, and glycine is derived from serine. Threonine is an essential amino acid, which animals cannot synthesize. In bacteria and plants, threonine is derived from aspartate.

Threonine biosynthesis, aspartate => homoserine => threonine (module M00018, complete in this genome):
1) L-Aspartate => 4-Phospho-L-aspartate. ATP + L-Aspartate <=> ADP + 4-Phospho-L-aspartate (R00480, EC 2.7.2.4). Catalysed by aspartate kinase: EYD00_20145.
2) 4-Phospho-L-aspartate => L-Aspartate 4-semialdehyde. L-Aspartate 4-semialdehyde + Orthophosphate + NADP+ <=> 4-Phospho-L-aspartate + NADPH + H+ (R02291, EC 1.2.1.11). Catalysed by aspartate-semialdehyde dehydrogenase: EYD00_10510.
3) L-Aspartate 4-semialdehyde <=> L-Homoserine. L-Homoserine + NAD+ <=> L-Aspartate 4-semialdehyde + NADH + H+ (R01773, EC 1.1.1.3). Catalysed by homoserine dehydrogenase: EYD00_06005. Alternatively: L-Homoserine + NADP+ <=> L-Aspartate 4-semialdehyde + NADPH + H+ (R01775, EC 1.1.1.3). Catalysed by homoserine dehydrogenase: EYD00_06005.
4) L-Homoserine => O-Phospho-L-homoserine. ATP + L-Homoserine <=> ADP + O-Phospho-L-homoserine (R01771, EC 2.7.1.39). Catalysed by homoserine kinase type II: EYD00_02115.
5) O-Phospho-L-homoserine => L-Threonine. O-Phospho-L-homoserine + H2O <=> L-Threonine + Orthophosphate (R01466, EC 4.2.3.1). Catalysed by threonine synthase: EYD00_02170.

Betaine degradation, bacteria, betaine => pyruvate (module M00975, complete in this genome):
1) Betaine => N,N-Dimethylglycine. Betaine + NADH + H+ + Oxygen <=> N,N-Dimethylglycine + NAD+ + Formaldehyde + H2O (R13016, EC 1.14.13.251). Catalysed by glycine betaine monooxygenase A: EYD00_01875; glycine betaine monooxygenase B: EYD00_01880.
2) N,N-Dimethylglycine => Sarcosine. N,N-Dimethylglycine + Tetrahydrofolate + Electron-transferring flavoprotein <=> Sarcosine + 5,10-Methylenetetrahydrofolate + Reduced electron-transferring flavoprotein (R01565, EC 1.5.8.4). Catalysed by dimethylglycine dehydrogenase: EYD00_06215.
3) Sarcosine => Glycine. Sarcosine + H2O + Oxygen <=> Glycine + Formaldehyde + Hydrogen peroxide (R00610, EC 1.5.3.1). Catalysed by sarcosine oxidase, subunit alpha: EYD00_19640, EYD00_15730; sarcosine oxidase, subunit beta: EYD00_19625, EYD00_15740; sarcosine oxidase, subunit delta: EYD00_15735, EYD00_19635; sarcosine oxidase, subunit gamma: soxG (EYD00_19645), soxG (EYD00_15725). Alternatively: Sarcosine + Tetrahydrofolate + Oxygen <=> Glycine + 5,10-Methylenetetrahydrofolate + Hydrogen peroxide (R12967, EC 1.5.3.24). Catalysed by sarcosine oxidase, subunit alpha: EYD00_19640, EYD00_15730; sarcosine oxidase, subunit beta: EYD00_19625, EYD00_15740; sarcosine oxidase, subunit delta: EYD00_15735, EYD00_19635; sarcosine oxidase, subunit gamma: soxG.
4) Glycine <=> L-Serine. 5,10-Methylenetetrahydrofolate + Glycine + H2O <=> Tetrahydrofolate + L-Serine (R00945, EC 2.1.2.1). Catalysed by glycine hydroxymethyltransferase: EYD00_04140.
5) L-Serine => Pyruvate. L-Serine <=> Pyruvate + Ammonia (R00220, EC 4.3.1.17, 4.3.1.19). Catalysed by L-serine dehydratase: EYD00_06860; threonine dehydratase: eutB (EYD00_19150), EYD00_11760, ilvA (EYD00_04280).

Ectoine degradation, ectoine => aspartate (module M00919, complete in this genome):
1) Ectoine => N(alpha)-Acetyl-L-2,4-diaminobutyrate. Ectoine + H2O <=> N(alpha)-Acetyl-L-2,4-diaminobutyrate (R09800, EC 3.5.4.44). Catalysed by ectoine hydrolase: doeA (EYD00_19140).
2) N(alpha)-Acetyl-L-2,4-diaminobutyrate => L-2,4-Diaminobutanoate. N(alpha)-Acetyl-L-2,4-diaminobutyrate + H2O <=> L-2,4-Diaminobutanoate + Acetate (R09801, EC 3.5.1.125). Catalysed by N2-acetyl-L-2,4-diaminobutanoate deacetylase: doeB (EYD00_19135).
3) L-2,4-Diaminobutanoate => L-Aspartate 4-semialdehyde. L-Glutamate + L-Aspartate 4-semialdehyde <=> 2-Oxoglutarate + L-2,4-Diaminobutanoate (R06977, EC 2.6.1.76). Catalysed by L-2,4-diaminobutyrate transaminase: EYD00_19160.
4) L-Aspartate 4-semialdehyde => L-Aspartate. L-Aspartate 4-semialdehyde + NAD+ + H2O <=> L-Aspartate + NADH + H+ (R09805, EC 1.2.1.-). Catalysed by aspartate-semialdehyde dehydrogenase: EYD00_19165.

Serine biosynthesis, glycerate-3P => serine (module M00020, complete in this genome):
1) 3-Phospho-D-glycerate <=> 3-Phosphonooxypyruvate. 3-Phospho-D-glycerate + NAD+ <=> 3-Phosphonooxypyruvate + NADH + H+ (R01513, EC 1.1.1.95). Catalysed by D-3-phosphoglycerate dehydrogenase / 2-oxoglutarate reductase: EYD00_16960, EYD00_18245.
2) 3-Phosphonooxypyruvate <=> O-Phospho-L-serine. O-Phospho-L-serine + 2-Oxoglutarate <=> 3-Phosphonooxypyruvate + L-Glutamate (R04173, EC 2.6.1.52). Catalysed by phosphoserine aminotransferase: EYD00_16965.
3) O-Phospho-L-serine => L-Serine. O-Phospho-L-serine + H2O <=> L-Serine + Orthophosphate (R00582, EC 3.1.3.3). Catalysed by phosphoserine phosphatase: serB (EYD00_08350).

Betaine biosynthesis, choline => betaine (module M00555, complete in this genome):
1) Choline => Betaine aldehyde. Choline + Acceptor <=> Betaine aldehyde + Reduced acceptor (R01025, EC 1.1.99.1). Catalysed by choline dehydrogenase: betA (EYD00_02410).
2) Betaine aldehyde => Betaine. Betaine aldehyde + NAD+ + H2O <=> Betaine + NADH + 2 H+ (R02565, EC 1.2.1.8). Catalysed by betaine-aldehyde dehydrogenase: betB (EYD00_02400). Alternatively: Betaine aldehyde + NADP+ + H2O <=> Betaine + NADPH + 2 H+ (R02566, EC 1.2.1.8). Catalysed by betaine-aldehyde dehydrogenase: betB.

Glycine cleavage system (module M00621, complete in this genome):
1) Glycine + Lipoylprotein <=> [Protein]-S8-aminomethyldihydrolipoyllysine + CO2 (R03425, EC 1.4.4.2). Catalysed by glycine cleavage system P protein (glycine dehydrogenase): gcvP (EYD00_05730).
2) [Protein]-S8-aminomethyldihydrolipoyllysine + Tetrahydrofolate <=> Dihydrolipoylprotein + 5,10-Methylenetetrahydrofolate + Ammonia (R04125, EC 2.1.2.10). Catalysed by glycine cleavage system T protein (aminomethyltransferase): gcvT (EYD00_05720).
3) Dihydrolipoylprotein => Lipoylprotein. Dihydrolipoylprotein + NAD+ <=> Lipoylprotein + NADH + H+ (R03815, EC 1.8.1.4). Catalysed by dihydrolipoyl dehydrogenase: lpdA (EYD00_05260), EYD00_11240.
4) From the substrate of step 2: Glycine + Tetrahydrofolate => Ammonia + 5,10-Methylenetetrahydrofolate. Glycine + Tetrahydrofolate + NAD+ <=> 5,10-Methylenetetrahydrofolate + Ammonia + CO2 + NADH + H+ (R01221, EC 1.4.1.27). Catalysed by glycine cleavage system P protein (glycine dehydrogenase): gcvP; dihydrolipoyl dehydrogenase: lpdA, EYD00_11240; glycine cleavage system T protein (aminomethyltransferase): gcvT; glycine cleavage system H protein: gcvH (EYD00_05725).

Further reactions:
  5-Hydroxyectoine <=> (2S,3S)-2-Acetamido-3-hydroxy-4-aminobutyrate. 5-Hydroxyectoine + H2O <=> (2S,3S)-2-Acetamido-3-hydroxy-4-aminobutyrate (R13638, EC 3.5.4.44). Catalysed by ectoine hydrolase: doeA.
  (2S,3S)-2-Acetamido-3-hydroxy-4-aminobutyrate => 4-Amino-L-allothreonine. (2S,3S)-2-Acetamido-3-hydroxy-4-aminobutyrate + H2O <=> 4-Amino-L-allothreonine + Acetate (R13639, EC 3.5.1.125). Catalysed by N2-acetyl-L-2,4-diaminobutanoate deacetylase: doeB.
  L-Threonine <=> Glycine. L-Threonine <=> Glycine + Acetaldehyde (R00751, EC 4.1.2.48). Catalysed by threonine aldolase: EYD00_17360.
  Glycine <=> L-2-Amino-3-oxobutanoic acid. Acetyl-CoA + Glycine <=> CoA + L-2-Amino-3-oxobutanoic acid (R00371, EC 2.3.1.29). Catalysed by glycine C-acetyltransferase: EYD00_23890.
  Glycine => 5-Aminolevulinate. Succinyl-CoA + Glycine <=> 5-Aminolevulinate + CoA + CO2 (R00830, EC 2.3.1.37). Catalysed by 5-aminolevulinate synthase: hemA (EYD00_11150).
  Glycine <=> L-Allothreonine. L-Allothreonine <=> Glycine + Acetaldehyde (R06171, EC 4.1.2.48). Catalysed by threonine aldolase: EYD00_17360.
  L-Threonine => 2-Oxobutanoate. L-Threonine <=> 2-Oxobutanoate + Ammonia (R00996, EC 4.3.1.19). Catalysed by threonine dehydratase: eutB, EYD00_11760, ilvA.
  L-Threonine => L-2-Amino-3-oxobutanoic acid. L-Threonine + NAD+ <=> L-2-Amino-3-oxobutanoic acid + NADH + H+ (R01465, EC 1.1.1.103). Catalysed by threonine 3-dehydrogenase: EYD00_23885.
  L-Serine => Phosphatidylserine. CDP-diacylglycerol + L-Serine <=> CMP + Phosphatidylserine (R01800, EC 2.7.8.8). Catalysed by CDP-diacylglycerol---serine O-phosphatidyltransferase: pssA (EYD00_03625).
  L-Serine => L-Tryptophan. L-Serine + Indoleglycerol phosphate <=> L-Tryptophan + D-Glyceraldehyde 3-phosphate + H2O (R02722, EC 4.2.1.20). Catalysed by tryptophan synthase alpha chain: EYD00_12355; tryptophan synthase beta chain: trpB (EYD00_12350).
  D-Glycerate <=> Hydroxypyruvate. D-Glycerate + NAD+ <=> Hydroxypyruvate + NADH + H+ (R01388, EC 1.1.1.29, 1.1.1.81). Catalysed by glycerate dehydrogenase: EYD00_18220; glyoxylate/hydroxypyruvate reductase: EYD00_20675, EYD00_19535.
  D-Glycerate <=> Hydroxypyruvate. D-Glycerate + NADP+ <=> Hydroxypyruvate + NADPH + H+ (R01392, EC 1.1.1.79, 1.1.1.81). Catalysed by glyoxylate/hydroxypyruvate reductase: EYD00_20675, EYD00_19535.
  D-Glycerate => 2-Phospho-D-glycerate. D-Glycerate + ATP <=> 2-Phospho-D-glycerate + ADP (R08572, EC 2.7.1.165). Catalysed by glycerate 2-kinase: EYD00_21675.
  2-Phospho-D-glycerate <=> 3-Phospho-D-glycerate (R01518, EC 5.4.2.11, 5.4.2.12). Catalysed by 2,3-bisphosphoglycerate-independent phosphoglycerate mutase: EYD00_16135; 2,3-bisphosphoglycerate-dependent phosphoglycerate mutase: EYD00_09790.

Compounds on the reference map, across all species:
CO2; Ammonia; Pyruvate; Glycine; Glyoxylate; L-Aspartate; L-Serine; L-Tryptophan; L-Cysteine; Tetrahydrofolate; 2-Oxobutanoate; Choline; 5,10-Methylenetetrahydrofolate; Hydroxypyruvate; L-Threonine; 3-Phospho-D-glycerate; Sarcosine; D-Glycerate; L-Homoserine; Creatine; 5-Aminolevulinate; L-Aspartate 4-semialdehyde; Methylglyoxal; Betaine aldehyde; Guanidinoacetate; 2-Phospho-D-glycerate; Betaine; D-Serine; 1,3-Diaminopropane; O-Phospho-L-serine; N,N-Dimethylglycine; O-Phospho-L-homoserine; [Protein]-S8-aminomethyldihydrolipoyllysine; Aminoacetone; Lipoylprotein; L-Cystathionine; Phosphatidylserine; Dihydrolipoylprotein; 4-Phospho-L-aspartate; (R)-1-Aminopropan-2-ol; 3-Phosphonooxypyruvate; L-2,4-Diaminobutanoate; L-2-Amino-3-oxobutanoic acid; L-Allothreonine; Ectoine; N(gamma)-Acetyldiaminobutyrate; 5-Hydroxyectoine; N(alpha)-Acetyl-L-2,4-diaminobutyrate

Modules complete in this genome:
  Serine biosynthesis, glycerate-3P => serine (M00020)
  Threonine biosynthesis, aspartate => homoserine => threonine (M00018)
  Betaine biosynthesis, choline => betaine (M00555)
  Glycine cleavage system (M00621)
  Betaine degradation, bacteria, betaine => pyruvate (M00975)
  Ectoine degradation, ectoine => aspartate (M00919)

Related pathways:
  Glycolysis / Gluconeogenesis; Citrate cycle (TCA cycle); Purine metabolism; Alanine, aspartate and glutamate metabolism; Cysteine and methionine metabolism; Valine, leucine and isoleucine biosynthesis; Lysine biosynthesis; Arginine and proline metabolism; Cyanoamino acid metabolism; D-Amino acid metabolism; Glycerophospholipid metabolism; Sphingolipid metabolism; Pyruvate metabolism; Glyoxylate and dicarboxylate metabolism; Propanoate metabolism; Methane metabolism; Porphyrin metabolism; Sulfur metabolism
